Pathway: Arginine and proline metabolism - Thioalkalivibrio nitratireducens
KEGG pathway tni00330
Organism: Thioalkalivibrio nitratireducens (Prokaryotes > Bacteria > other Gammaproteobacteria > Thioalkalivibrio)
Projected from a reference pathway through KEGG orthologs, so not all of it need apply to this organism.
Class: Metabolism > Amino acid metabolism

[Proline biosynthesis, glutamate => proline (module M00015, complete in this genome)]
1. L-Glutamate => L-Glutamyl 5-phosphate. ATP + L-Glutamate <=> ADP + L-Glutamyl 5-phosphate (R00239, EC 2.7.2.11). Catalysed by glutamate 5-kinase: proB_[H] (TVNIR_0163).
2. L-Glutamyl 5-phosphate => L-Glutamate 5-semialdehyde. L-Glutamate 5-semialdehyde + Orthophosphate + NADP+ <=> L-Glutamyl 5-phosphate + NADPH + H+ (R03313, EC 1.2.1.41). Catalysed by glutamate-5-semialdehyde dehydrogenase: proA_[H] (TVNIR_2521).
3. L-Glutamate 5-semialdehyde <=> (S)-1-Pyrroline-5-carboxylate. L-Glutamate 5-semialdehyde <=> (S)-1-Pyrroline-5-carboxylate + H2O (R03314). Non-enzymatic.
4. (S)-1-Pyrroline-5-carboxylate <=> L-Proline. L-Proline + NADP+ <=> (S)-1-Pyrroline-5-carboxylate + NADPH + H+ (R01251, EC 1.5.1.2). Catalysed by pyrroline-5-carboxylate reductase: proC_[H] (TVNIR_0297).

[Proline degradation, proline => glutamate (module M00970, complete in this genome)]
1. L-Proline => (S)-1-Pyrroline-5-carboxylate. L-Proline + Quinone <=> (S)-1-Pyrroline-5-carboxylate + Hydroquinone (R01253, EC 1.5.5.2). Catalysed by RHH-type transcriptional regulator, proline utilization regulon repressor / proline dehydrogenase / delta 1-pyrroline-5-carboxylate dehydrogenase: TVNIR_1338.
2. (S)-1-Pyrroline-5-carboxylate <=> L-Glutamate 5-semialdehyde. L-Glutamate 5-semialdehyde <=> (S)-1-Pyrroline-5-carboxylate + H2O (R03314). Non-enzymatic.
3. L-Glutamate 5-semialdehyde => L-Glutamate. L-Glutamate 5-semialdehyde + NADP+ + H2O <=> L-Glutamate + NADPH + H+ (R13148, EC 1.2.1.88). Catalysed by RHH-type transcriptional regulator, proline utilization regulon repressor / proline dehydrogenase / delta 1-pyrroline-5-carboxylate dehydrogenase: TVNIR_1338.

[Polyamine biosynthesis, arginine => agmatine => putrescine => spermidine (module M00133, partly present)]
1. L-Arginine => Agmatine. L-Arginine <=> Agmatine + CO2 (R00566, EC 4.1.1.19). Catalysed by arginine decarboxylase: speA_[H] (TVNIR_0380).
2. Agmatine => Putrescine. Reaction R01157. No gene is listed for this step.
3. New starting compound: S-Adenosyl-L-methionine => S-Adenosylmethioninamine. S-Adenosyl-L-methionine + H+ <=> S-Adenosylmethioninamine + CO2 (R00178, EC 4.1.1.50). Catalysed by S-adenosylmethionine decarboxylase: speD_[H] (TVNIR_0363).
4. S-Adenosylmethioninamine + Putrescine => Spermidine. S-Adenosylmethioninamine + Putrescine <=> 5'-Methylthioadenosine + Spermidine (R01920, EC 2.5.1.16). Catalysed by spermidine synthase: TVNIR_0379.

[Further reactions]
  (S)-1-Pyrroline-5-carboxylate <=> L-Proline. L-Proline + NAD+ <=> (S)-1-Pyrroline-5-carboxylate + NADH + H+ (R01248, EC 1.5.1.2). Catalysed by pyrroline-5-carboxylate reductase: proC_[H].
  N-Carbamoylputrescine => Putrescine. N-Carbamoylputrescine + H2O <=> Putrescine + CO2 + Ammonia (R01152, EC 3.5.1.53). Catalysed by N-carbamoylputrescine amidase: TVNIR_1822.
  Creatinine <=> Creatine. Creatinine + H2O <=> Creatine (R01884, EC 3.5.2.10). Catalysed by creatinine amidohydrolase: crnA_[H] (TVNIR_1799).
  L-Glutamate 5-semialdehyde => L-Glutamate. L-Glutamate 5-semialdehyde + NAD+ + H2O <=> L-Glutamate + NADH + H+ (R00245, EC 1.2.1.88). Catalysed by RHH-type transcriptional regulator, proline utilization regulon repressor / proline dehydrogenase / delta 1-pyrroline-5-carboxylate dehydrogenase: TVNIR_1338.
  (S)-1-Pyrroline-5-carboxylate => L-Glutamate. (S)-1-Pyrroline-5-carboxylate + NAD+ + 2 H2O <=> L-Glutamate + NADH + H+ (R00707, EC 1.2.1.88). Catalysed by RHH-type transcriptional regulator, proline utilization regulon repressor / proline dehydrogenase / delta 1-pyrroline-5-carboxylate dehydrogenase: TVNIR_1338.
  L-1-Pyrroline-3-hydroxy-5-carboxylate => Hydroxyproline. Hydroxyproline + NAD+ <=> L-1-Pyrroline-3-hydroxy-5-carboxylate + NADH + H+ (R03291, EC 1.5.1.2). Catalysed by pyrroline-5-carboxylate reductase: proC_[H].
  L-1-Pyrroline-3-hydroxy-5-carboxylate => Hydroxyproline. Hydroxyproline + NADP+ <=> L-1-Pyrroline-3-hydroxy-5-carboxylate + NADPH + H+ (R03293, EC 1.5.1.2). Catalysed by pyrroline-5-carboxylate reductase: proC_[H].
  L-4-Hydroxyglutamate semialdehyde => L-erythro-4-Hydroxyglutamate. L-erythro-4-Hydroxyglutamate + NADH + H+ <=> L-4-Hydroxyglutamate semialdehyde + NAD+ + H2O (R05051, EC 1.2.1.88). Catalysed by RHH-type transcriptional regulator, proline utilization regulon repressor / proline dehydrogenase / delta 1-pyrroline-5-carboxylate dehydrogenase: TVNIR_1338.
  L-erythro-4-Hydroxyglutamate => (4R)-4-Hydroxy-2-oxoglutarate. L-erythro-4-Hydroxyglutamate + 2-Oxoglutarate <=> (4R)-4-Hydroxy-2-oxoglutarate + L-Glutamate (R05052, EC 2.6.1.1). Catalysed by aspartate aminotransferase: aatB_[H] (TVNIR_1611).
  L-erythro-4-Hydroxyglutamate => (4R)-4-Hydroxy-2-oxoglutarate. D-Aspartate + (4R)-4-Hydroxy-2-oxoglutarate <=> Oxaloacetate + L-erythro-4-Hydroxyglutamate (R05053, EC 2.6.1.21). Catalysed by D-alanine transaminase: dat_[H] (TVNIR_2199).
  L-1-Pyrroline-3-hydroxy-5-carboxylate => L-erythro-4-Hydroxyglutamate. L-1-Pyrroline-3-hydroxy-5-carboxylate + NAD+ + 2 H2O <=> L-erythro-4-Hydroxyglutamate + NADH + H+ (R04444, EC 1.2.1.88). Catalysed by RHH-type transcriptional regulator, proline utilization regulon repressor / proline dehydrogenase / delta 1-pyrroline-5-carboxylate dehydrogenase: TVNIR_1338.
  L-1-Pyrroline-3-hydroxy-5-carboxylate => L-erythro-4-Hydroxyglutamate. L-1-Pyrroline-3-hydroxy-5-carboxylate + NADP+ + 2 H2O <=> L-erythro-4-Hydroxyglutamate + NADPH + H+ (R04445, EC 1.2.1.88). Catalysed by RHH-type transcriptional regulator, proline utilization regulon repressor / proline dehydrogenase / delta 1-pyrroline-5-carboxylate dehydrogenase: TVNIR_1338.
  Peptide => L-Proline. Peptide + H2O <=> L-Proline + Peptide (R00135, EC 3.4.11.5). Catalysed by proline iminopeptidase: pip_[H] (TVNIR_3795).

[Modules complete in this genome]
  Proline biosynthesis, glutamate => proline (M00015)
  Proline degradation, proline => glutamate (M00970)
